Reactions with no subsystem in Pseudoflavonifractor sp. An184 (metagenomic species pangenome msp_0545) (part 3 of 3)
Subsystem of Gut microbiome atlas model msp_0545, a genome-scale metabolic model of Pseudoflavonifractor sp. An184 (metagenomic species pangenome msp_0545). It holds 468 reactions.

- NH3 + Amide => H2O + H+ + Amidines in the cytosol. rxn07059 (EC 3.5.3.5, 3.5.3.6, 3.5.3.9, 3.5.3.12, 3.5.3.13), no gene assigned.
- NADH + H+ + Chinone => NAD + Quinol in the cytosol. NADH:quinone oxidoreductase (EC 1.6.5.2), no gene assigned.
- AMP + Riboflavin cyclic-4',5'-phosphate => FAD in the cytosol. FAD AMP-lyase (cyclic-FMN-forming) (EC 4.6.1.15), no gene assigned.
- 2 GTP <=> 2 PPi + cdiGMP in the cytosol. rxn07846 (EC 4.6.1.-), no gene assigned.
- NADPH + H+ + 3-oxo-cis-dodec-5-enoyl-[acyl-carrier protein] => NADP + (R)-3-hydroxy-cis-dodec-5-enoyl-[acyl-carrier protein] in the cytosol. 3-oxoacyl-[acyl-carrier-protein] reductase (n-C12:1) (EC 1.1.1.100), no gene assigned.
- NADPH + H+ + 3-oxo-cis-myristol-7-eoyl-[acyl-carrier protein] => NADP + (R)-3-hydroxy-cis-myristol-7-eoyl-[acyl-carrier protein] in the cytosol. 3-oxoacyl-[acyl-carrier-protein] reductase (n-C14:1) (EC 1.1.1.100), no gene assigned.
- NADPH + H+ + 3-oxo-cis-palm-9-eoyl-[acyl-carrier protein] => NADP + (R)-3-hydroxy-cis-palm-9-eoyl-[acyl-carrier protein] in the cytosol. 3-oxoacyl-[acyl-carrier-protein] reductase (n-C16:1) (EC 1.1.1.100), no gene assigned.
- NADPH + H+ + 3-Oxooctadecanoyl-[acyl-carrier protein] => NADP + R-3-Hydroxyoctadecanoyl-acyl-carrierprotein- in the cytosol. 3-oxoacyl-[acyl-carrier-protein] reductase (n-C18:0) (EC 1.1.1.100), no gene assigned.
- NADPH + H+ + 3-oxo-cis-vacc-11-enoyl-[acyl-carrier protein] => NADP + (R)-3-hydroxy-cis-vacc-11-enoyl-[acyl-carrier protein] in the cytosol. 3-oxoacyl-[acyl-carrier-protein] reductase (n-C18:1) (EC 1.1.1.100), no gene assigned.
- NADPH + H+ + Acetoacetyl-ACP => NADP + (R)-3-Hydroxyacyl-[acyl-carrier protein] in the cytosol. 3-oxoacyl-[acyl-carrier-protein] reductase (n-C4:0) (EC 1.1.1.100), no gene assigned.
- H2O + Arbutin-6P => D-glucose-6-phosphate + Quinol in the cytosol. Arbutin 6-phosphate glucohydrolase (EC 3.2.1.86), no gene assigned.
- 2 H2O + 2 H+ + Allantoate => CO2 + 2 NH3 + Ureidoglycolate in the cytosol. allantoate amidohydrolase (EC 3.5.3.9), no gene assigned.
- H2O + NAD + AIR => NADH + 2 Formate + 4 H+ + 4-Amino-5-phosphomethyl-2-methylpyrimidine in the cytosol. 4-amino-2-methyl-5-phosphomethylpyrimidine synthetase, no gene assigned.
- S-Adenosyl-L-methionine + S + Dethiobiotin => L-Methionine + H+ + BIOT + 5'-Deoxyadenosine in the cytosol. Biotin synthase (EC 2.8.1.6), no gene assigned.
- ATP + 1,2-Diacyl-sn-glycerol didodecanoyl => ADP + 1,2-didodecanoyl-sn-glycerol 3-phosphate in the cytosol. diacylglycerol kinase (n-C12:0) (EC 2.7.1.107), no gene assigned.
- ATP + 1,2-Diacyl-sn-glycerol ditetradecanoyl => ADP + 1,2-ditetradecanoyl-sn-glycerol 3-phosphate in the cytosol. diacylglycerol kinase (n-C14:0) (EC 2.7.1.107), no gene assigned.
- ATP + 1,2-Diacyl-sn-glycerol ditetradec-7-enoyl => ADP + 1,2-ditetradec-7-enoyl-sn-glycerol 3-phosphate in the cytosol. diacylglycerol kinase (n-C14:1) (EC 2.7.1.107), no gene assigned.
- ATP + 1,2-Diacyl-sn-glycerol dihexadecanoyl => ADP + 1,2-dihexadecanoyl-sn-glycerol 3-phosphate in the cytosol. diacylglycerol kinase (n-C16:0) (EC 2.7.1.107), no gene assigned.
- ATP + 1,2-Diacyl-sn-glycerol dihexadec-9-enoyl => ADP + 1,2-dihexadec-9-enoyl-sn-glycerol 3-phosphate in the cytosol. diacylglycerol kinase (n-C16:1) (EC 2.7.1.107), no gene assigned.
- ATP + 1,2-Diacyl-sn-glycerol dioctadecanoyl => ADP + 1,2-dioctadecanoyl-sn-glycerol 3-phosphate in the cytosol. diacylglycerol kinase (n-C18:0) (EC 2.7.1.107), no gene assigned.
- ATP + 1,2-Diacyl-sn-glycerol dioctadec-11-enoyl => ADP + 1,2-dioctadec-11-enoyl-sn-glycerol 3-phosphate in the cytosol. diacylglycerol kinase (n-C18:1) (EC 2.7.1.107), no gene assigned.
- NADH + H+ + trans-3-cis-5-dodecenoyl-[acyl-carrier protein] => NAD + cis-dodec-5-enoyl-[acyl-carrier protein] in the cytosol. enoyl-[acyl-carrier-protein] reductase (NADH) (n-C12:1) (EC 1.3.1.9), no gene assigned.
- NADPH + H+ + trans-3-cis-5-dodecenoyl-[acyl-carrier protein] => NADP + cis-dodec-5-enoyl-[acyl-carrier protein] in the cytosol. enoyl-[acyl-carrier-protein] reductase (NADPH) (n-C12:1) (EC 1.3.1.10), no gene assigned.
- NADH + H+ + trans-3-cis-7-myristoleoyl-[acyl-carrier protein] => NAD + Tetradecenoyl-ACP in the cytosol. enoyl-[acyl-carrier-protein] reductase (NADH) (n-C14:1) (EC 1.3.1.9), no gene assigned.
- H2O + Tetradecenoyl-ACP => H+ + ACP + tetradecenoate in the cytosol. fatty-acyl-ACP hydrolase (EC 3.1.2.14), no gene assigned.
- NADPH + H+ + trans-3-cis-7-myristoleoyl-[acyl-carrier protein] => NADP + Tetradecenoyl-ACP in the cytosol. enoyl-[acyl-carrier-protein] reductase (NADPH) (n-C14:1) (EC 1.3.1.10), no gene assigned.
- NADH + H+ + trans-3-cis-9-palmitoleoyl-[acyl-carrier protein] => NAD + Hexadecenoyl-ACP in the cytosol. enoyl-[acyl-carrier-protein] reductase (NADH) (n-C16:1) (EC 1.3.1.9), no gene assigned.
- H2O + Hexadecenoyl-ACP => H+ + ACP + hexadecenoate in the cytosol. fatty-acyl-ACP hydrolase (EC 3.1.2.14), no gene assigned.
- NADPH + H+ + trans-3-cis-9-palmitoleoyl-[acyl-carrier protein] => NADP + Hexadecenoyl-ACP in the cytosol. enoyl-[acyl-carrier-protein] reductase (NADPH) (n-C16:1) (EC 1.3.1.10), no gene assigned.
- NADH + H+ + trans-octadec-2-enoyl-[acyl-carrier protein] => NAD + Octadecanoyl-ACP in the cytosol. enoyl-[acyl-carrier-protein] reductase (NADH) (n-C18:0) (EC 1.3.1.9), no gene assigned.
- NADPH + H+ + trans-octadec-2-enoyl-[acyl-carrier protein] => NADP + Octadecanoyl-ACP in the cytosol. enoyl-[acyl-carrier-protein] reductase (NADPH) (n-C18:0) (EC 1.3.1.10), no gene assigned.
- NADH + H+ + trans-3-cis-11-vacceoyl-[acyl-carrier protein] => NAD + Octadecenoyl-ACP in the cytosol. enoyl-[acyl-carrier-protein] reductase (NADH) (n-C18:1) (EC 1.3.1.9), no gene assigned.
- H2O + Octadecenoyl-ACP => H+ + ACP + octadecenoate in the cytosol. fatty-acyl-ACP hydrolase (EC 3.1.2.14), no gene assigned.
- NADPH + H+ + trans-3-cis-11-vacceoyl-[acyl-carrier protein] => NADP + Octadecenoyl-ACP in the cytosol. enoyl-[acyl-carrier-protein] reductase (NADPH) (n-C18:1) (EC 1.3.1.10), no gene assigned.
- ATP + CoA + H+ + Decanoate => PPi + AMP + Decanoyl-CoA in the cytosol. fatty-acid-CoA ligase (decanoate transport via vectoral Co-A coupling) (EC 6.2.1.3), no gene assigned.
- ATP + CoA + H+ + Hexanoate => PPi + AMP + Hexanoyl-CoA in the cytosol. fatty-acid-CoA ligase (hexanoate transport via vectoral Co-A coupling) (EC 6.2.1.3), no gene assigned.
- ATP + CoA + H+ + octanoate => PPi + AMP + Octanoyl-CoA in the cytosol. fatty-acid-CoA ligase (octanoate transport via vectoral Co-A coupling) (EC 6.2.1.3), no gene assigned.
- H2O + Glycerophosphoserine => L-Serine + Glycerol-3-phosphate in the cytosol. Glycerophosphodiester phosphodiesterase (Glycerophosphoserine) (EC 3.1.4.46), no gene assigned.
- L-Lactate + Ubiquinone-8 => Pyruvate + Ubiquinol-8 in the cytosol. L-Lactate dehydrogenase (ubiquinone) (EC 1.1.2.3), no gene assigned.
- L-Lactate + Menaquinone 8 => Pyruvate + Menaquinol 8 in the cytosol. L-Lactate dehydrogenase (menaquinone) (EC 1.1.2.3), no gene assigned.
- H2O + 1-Acyl-sn-glycero-3-phosphoethanolamine dodecanoyl => H+ + Glycerophosphoethanolamine + ddca in the cytosol. Lysophospholipase L1 (2-acylglycerophosphoethanolamine, n-C12:0) (periplasm) (EC 3.1.1.5), no gene assigned.
- H2O + 1-Acyl-sn-glycero-3-phosphoethanolamine tetradecanoyl => H+ + Glycerophosphoethanolamine + Myristic acid in the cytosol. Lysophospholipase L1 (2-acylglycerophosphoethanolamine, n-C14:0) (periplasm) (EC 3.1.1.5), no gene assigned.
- H2O + 1-Acyl-sn-glycero-3-phosphoethanolamine tetradec-7-enoyl => H+ + Glycerophosphoethanolamine + tetradecenoate in the cytosol. Lysophospholipase L1 (2-acylglycerophosphoethanolamine, n-C14:1) (periplasm) (EC 3.1.1.5), no gene assigned.
- H2O + 1-Acyl-sn-glycero-3-phosphoethanolamine hexadecanoyl => H+ + Palmitate + Glycerophosphoethanolamine in the cytosol. Lysophospholipase L1 (2-acylglycerophosphoethanolamine, n-C16:0) (periplasm) (EC 3.1.1.5), no gene assigned.
- H2O + 1-Acyl-sn-glycero-3-phosphoethanolamine hexadec-9-enoyl => H+ + Glycerophosphoethanolamine + hexadecenoate in the cytosol. Lysophospholipase L1 (2-acylglycerophosphoethanolamine, n-C16:1) (periplasm) (EC 3.1.1.5), no gene assigned.
- H2O + H+ + L-2-Lysophosphatidylethanolamine => Glycerophosphoethanolamine + ocdca in the cytosol. Lysophospholipase L1 (2-acylglycerophosphoethanolamine, n-C18:0) (periplasm) (EC 3.1.1.5), no gene assigned.
- H2O + L-2-Lysophosphatidylethanolamine => H+ + Glycerophosphoethanolamine + octadecenoate in the cytosol. Lysophospholipase L1 (2-acylglycerophosphoethanolamine, n-C18:1) (periplasm) (EC 3.1.1.5), no gene assigned.
- H2O + 1-Acyl-sn-glycero-3-phosphoglycerol dodecanoyl => H+ + ddca + Glycerophosphoglycerol in the cytosol. Lysophospholipase L1 (2-acylglycerophosphoglycerol, n-C12:0) (periplasm) (EC 3.1.1.5), no gene assigned.
- H2O + Glycerophosphoglycerol => Glycerol-3-phosphate + Glycerol in the cytosol. Glycerophosphodiester phosphodiesterase (Glycerophosphoglycerol) (EC 3.1.4.46), no gene assigned.
- H2O + 1-Acyl-sn-glycero-3-phosphoglycerol tetradecanoyl => H+ + Glycerophosphoglycerol + Myristic acid in the cytosol. Lysophospholipase L1 (2-acylglycerophosphoglycerol, n-C14:0) (periplasm) (EC 3.1.1.5), no gene assigned.
- H2O + 1-Acyl-sn-glycero-3-phosphoglycerol tetradec-7-enoyl => H+ + Glycerophosphoglycerol + tetradecenoate in the cytosol. Lysophospholipase L1 (2-acylglycerophosphoglycerol, n-C14:1) (periplasm) (EC 3.1.1.5), no gene assigned.
- H2O + 1-Acyl-sn-glycero-3-phosphoglycerol hexadecanoyl => H+ + Palmitate + Glycerophosphoglycerol in the cytosol. Lysophospholipase L1 (2-acylglycerophosphoglycerol, n-C16:0) (periplasm) (EC 3.1.1.5), no gene assigned.
- H2O + 1-Acyl-sn-glycero-3-phosphoglycerol hexadec-9-enoyl => H+ + Glycerophosphoglycerol + hexadecenoate in the cytosol. Lysophospholipase L1 (2-acylglycerophosphoglycerol, n-C16:1) (periplasm) (EC 3.1.1.5), no gene assigned.
- H2O + 1-Acyl-sn-glycero-3-phosphoglycerol octadecanoyl => H+ + ocdca + Glycerophosphoglycerol in the cytosol. Lysophospholipase L1 (2-acylglycerophosphoglycerol, n-C18:0) (periplasm) (EC 3.1.1.5), no gene assigned.
- H2O + 1-Acyl-sn-glycero-3-phosphoglycerol octadec-11-enoyl => H+ + Glycerophosphoglycerol + octadecenoate in the cytosol. Lysophospholipase L1 (2-acylglycerophosphoglycerol, n-C18:1) (periplasm) (EC 3.1.1.5), no gene assigned.
- H2O + 2-dodecanoyl-sn-glycerol 3-phosphate => H+ + Glycerol-3-phosphate + ddca in the cytosol. Lysophospholipase L2 (2-acylglycerophosphotidate, n-C12:0) (EC 3.1.1.5), no gene assigned.
- H2O + 2-tetradecanoyl-sn-glycerol 3-phosphate => H+ + Glycerol-3-phosphate + Myristic acid in the cytosol. Lysophospholipase L2 (2-acylglycerophosphotidate, n-C14:0) (EC 3.1.1.5), no gene assigned.
- H2O + 2-tetradec-7-enoyl-sn-glycerol 3-phosphate => H+ + Glycerol-3-phosphate + tetradecenoate in the cytosol. Lysophospholipase L2 (2-acylglycerophosphotidate, n-C14:1) (EC 3.1.1.5), no gene assigned.
- H2O + 2-hexadecanoyl-sn-glycerol 3-phosphate => H+ + Glycerol-3-phosphate + Palmitate in the cytosol. Lysophospholipase L2 (2-acylglycerophosphotidate, n-C16:0) (EC 3.1.1.5), no gene assigned.
- H2O + 2-hexadec-9-enoyl-sn-glycerol 3-phosphate => H+ + Glycerol-3-phosphate + hexadecenoate in the cytosol. Lysophospholipase L2 (2-acylglycerophosphotidate, n-C16:1) (EC 3.1.1.5), no gene assigned.
- H2O + 2-octadecanoyl-sn-glycerol 3-phosphate => H+ + Glycerol-3-phosphate + ocdca in the cytosol. Lysophospholipase L2 (2-acylglycerophosphotidate, n-C18:0) (EC 3.1.1.5), no gene assigned.
- H2O + 2-octadec-11-enoyl-sn-glycerol 3-phosphate => H+ + Glycerol-3-phosphate + octadecenoate in the cytosol. Lysophospholipase L2 (2-acylglycerophosphotidate, n-C18:1) (EC 3.1.1.5), no gene assigned.
- H2O + 2-Acyl-sn-glycero-3-phosphoethanolamine dodecanoyl => H+ + Glycerophosphoethanolamine + ddca in the cytosol. Lysophospholipase L2 (2-acylglycerophosphoethanolamine, n-C12:0) (EC 3.1.1.5), no gene assigned.
- H2O + 2-Acyl-sn-glycero-3-phosphoethanolamine tetradecanoyl => H+ + Glycerophosphoethanolamine + Myristic acid in the cytosol. Lysophospholipase L2 (2-acylglycerophosphoethanolamine, n-C14:0) (EC 3.1.1.5), no gene assigned.
- H2O + 2-Acyl-sn-glycero-3-phosphoethanolamine tetradec-7-enoyl => H+ + Glycerophosphoethanolamine + tetradecenoate in the cytosol. Lysophospholipase L2 (2-acylglycerophosphoethanolamine, n-C14:1) (EC 3.1.1.5), no gene assigned.
- H2O + 2-Acyl-sn-glycero-3-phosphoethanolamine (n-C16:0) => H+ + Palmitate + Glycerophosphoethanolamine in the cytosol. Lysophospholipase L2 (2-acylglycerophosphoethanolamine, n-C16:0) (EC 3.1.1.5), no gene assigned.
- H2O + 2-Acyl-sn-glycero-3-phosphoethanolamine hexadec-9-enoyl => H+ + Glycerophosphoethanolamine + hexadecenoate in the cytosol. Lysophospholipase L2 (2-acylglycerophosphoethanolamine, n-C16:1) (EC 3.1.1.5), no gene assigned.
- H2O + 2-Acyl-sn-glycero-3-phosphoethanolamine (n-C18:0) => H+ + Glycerophosphoethanolamine + ocdca in the cytosol. Lysophospholipase L2 (2-acylglycerophosphoethanolamine, n-C18:0) (EC 3.1.1.5), no gene assigned.
- H2O + 2-Acyl-sn-glycero-3-phosphoethanolamine octadec-11-enoyl => H+ + Glycerophosphoethanolamine + octadecenoate in the cytosol. Lysophospholipase L2 (2-acylglycerophosphoethanolamine, n-C18:1) (EC 3.1.1.5), no gene assigned.
- H2O + 2-Acyl-sn-glycero-3-phosphoglycerol dodecanoyl => H+ + ddca + Glycerophosphoglycerol in the cytosol. Lysophospholipase L2 (2-acylglycerophosphoglycerol, n-C12:0) (EC 3.1.1.5), no gene assigned.
- H2O + 2-Acyl-sn-glycero-3-phosphoglycerol tetradecanoyl => H+ + Glycerophosphoglycerol + Myristic acid in the cytosol. Lysophospholipase L2 (2-acylglycerophosphoglycerol, n-C14:0) (EC 3.1.1.5), no gene assigned.
- H2O + 2-Acyl-sn-glycero-3-phosphoglycerol tetradec-7-enoyl => H+ + Glycerophosphoglycerol + tetradecenoate in the cytosol. Lysophospholipase L2 (2-acylglycerophosphoglycerol, n-C14:1) (EC 3.1.1.5), no gene assigned.
- H2O + 2-Acyl-sn-glycero-3-phosphoglycerol hexadecanoyl => H+ + Palmitate + Glycerophosphoglycerol in the cytosol. Lysophospholipase L2 (2-acylglycerophosphoglycerol, n-C16:0) (EC 3.1.1.5), no gene assigned.
- H2O + 2-Acyl-sn-glycero-3-phosphoglycerol hexadec-9-enoyl => H+ + Glycerophosphoglycerol + hexadecenoate in the cytosol. Lysophospholipase L2 (2-acylglycerophosphoglycerol, n-C16:1) (EC 3.1.1.5), no gene assigned.
- H2O + 2-Acyl-sn-glycero-3-phosphoglycerol octadecanoyl => H+ + ocdca + Glycerophosphoglycerol in the cytosol. Lysophospholipase L2 (2-acylglycerophosphoglycerol, n-C18:0) (EC 3.1.1.5), no gene assigned.
- H2O + 2-Acyl-sn-glycero-3-phosphoglycerol octadec-11-enoyl => H+ + Glycerophosphoglycerol + octadecenoate in the cytosol. Lysophospholipase L2 (2-acylglycerophosphoglycerol, n-C18:1) (EC 3.1.1.5), no gene assigned.
- ATP + L-Lysine + H+ + tRNA(Lys) => PPi + AMP + L-Lysine-tRNA (Lys) in the cytosol. Lysyl-tRNA synthetase (EC 6.1.1.6), no gene assigned.
- H2O + two disacharide linked murein units, pentapeptide crosslinked tetrapeptide (A2pm->D-ala) (middle of chain) <=> Ala-Ala + two disacharide linked murein units, tripeptide crosslinked tetrapeptide (A2pm->D-ala) (middle of chain) in the cytosol. murein L,D-carboxypeptidase (murein5px4p) (periplasm) (EC 3.4.17.13), no gene assigned.
- H2O + two linked disacharide pentapeptide murein units (uncrosslinked, middle of chain) <=> Ala-Ala + two linked disacharide pentapeptide and tripeptide murein units (uncrosslinked, middle of chain) in the cytosol. murein L,D-carboxypeptidase (murein5p5p) (periplasm) (EC 3.4.17.13), no gene assigned.
- H2O + dIMP => Phosphate + H+ + Deoxyinosine in the cytosol. 5'-nucleotidase (dIMP) (EC 3.1.3.5), no gene assigned.
- H2O + dITP => Phosphate + H+ + dIDP in the cytosol. nucleoside-triphosphatase (dITP) (EC 3.6.1.15), no gene assigned.
- H2O + XTP => Phosphate + H+ + XDP in the cytosol. nucleoside-triphosphatase (XTP) (EC 3.6.1.15), no gene assigned.
- H2O + GTP => H+ + Guanosine + Triphosphate in the cytosol. Nucleoside triphosphate tripolyhydrolase (EC 3.1.5.1), no gene assigned.
- ATP + Phosphate + H+ <=> ADP + PPi in the cytosol. polyphosphate kinase (EC 2.7.4.1), no gene assigned.
- H2O + UDP-N-acetylglucosamine => UMP + N-Acetyl-D-glucosamine1-phosphate in the cytosol. UDP-N-acetyl-D-glucosamine pyrophosphohydrolase (periplasm) (EC 3.6.1.45), no gene assigned.
- H2O + UDP-galactose => UMP + D-Galactose 1-phosphate in the cytosol. UDPgalactose pyrophosphohydrolase (EC 3.6.1.45), no gene assigned.
- H2O + UDPglucuronate => UMP + D-Glucuronate 1-phosphate in the cytosol. UDP-D-glucuronate pyrophosphohydrolase (periplasm) (EC 3.6.1.45), no gene assigned.
- NADH + H+ + L-Sorbose => NAD + D-Gulitol in the cytosol. L-sorbitol dehydrogenase (L-sorbose-producing) (EC 1.1.1.14), no gene assigned.
- Amylose <=> Glycogen in the cytosol. 1,4-alpha-glucan branching enzyme (EC 2.4.1.18), no gene assigned.
- Phosphate + H+ + Glycogen <=> Glucose-1-phosphate + glycogen(n-1) in the cytosol. cpd00155 phosphorylase (EC 2.4.1.1), no gene assigned.
- Phosphate + H+ + branching glycogen <=> Glucose-1-phosphate + glycogen(n-1)branch in the cytosol. glycogen phosphorylase (EC 2.4.1.1), no gene assigned.
- ADPglucose + glycogen(n-1) <=> ADP + Glycogen in the cytosol. glycogen synthase (ADPGlc) (EC 2.4.1.21), no gene assigned.
- Glycogen <=> branching glycogen in the cytosol. 1,4-alpha-glucan branching enzyme (glycogen -> bglycogen) (EC 2.4.1.18), no gene assigned.
- UDP-glucose + glycogen(n-1) <=> UDP + Glycogen in the cytosol. glycogen synthase (UDPGlc) (EC 2.4.1.11), no gene assigned.
- ATP + CoA + H+ + hexacosanoate => PPi + AMP + Hexacosanoyl-CoA in the cytosol. fatty-acid--CoA ligase (n-C26:0), peroxisomal (EC 6.2.1.3), no gene assigned.
- ATP + CoA + H+ + tetracosanoate => PPi + AMP + Lignoceroyl-CoA in the cytosol. fatty-acid--CoA ligase (n-C24:0), peroxisomal (EC 6.2.1.3), no gene assigned.
- H2O + Octadecynoyl-ACP => H+ + ACP + octadecynoate in the cytosol. fatty-acyl-ACP hydrolase (EC 3.1.2.14), no gene assigned.
- ATP + CoA + H+ + octadecynoate => PPi + AMP + Octadecynoyl-CoA in the cytosol. fatty-acid--CoA ligase (octadecynoate) (EC 6.2.1.3), no gene assigned.
- NADH + H+ + 3-Oxohexacosyl-CoA => NAD + (S)-3-Hydroxyhexacosyl-CoA in the cytosol. 3-hydroxyacyl-CoA dehydrogenase (3-oxohexacosyl-CoA), peroxisomal (EC 1.1.1.35), no gene assigned.
- H2O + trans-Hexacos-2-enoyl-CoA <=> (S)-3-Hydroxyhexacosyl-CoA in the cytosol. 3-hydroxyacyl-CoA dehydratase (3-hydroxyhexacosyl-CoA), peroxisomal (EC 4.2.1.17), no gene assigned.
- H2O + dGTP => Phosphate + H+ + dGDP in the cytosol. nucleoside-triphosphatase (dGTP) (EC 3.6.1.15), no gene assigned.
- S + Dethiobiotin => 2 H+ + BIOT in the cytosol. biotin synthase (EC 2.8.1.6), no gene assigned.
- GTP + Mevalonic acid => GDP + 5-phosphomevalonate in the cytosol. mevalonate kinase (gtp) (EC 2.7.1.36), no gene assigned.
- S-Adenosyl-L-methionine + Cytosine => S-Adenosyl-homocysteine + H+ + 5-Methylcytosine in the cytosol. cytosine 5-methyltransferase (EC 2.1.1.37), no gene assigned.
- 2,3-Dihydroxy-3-methylvalerate => H2O + (R)-2-Oxo-3-methylpentanoate in the cytosol. dihydroxy-acid dehydratase (2,3-dihydroxy-3-methylpentanoate) (EC 4.2.1.9), no gene assigned.
- Starch <=> Dextrin in the cytosol. alpha-amylase (EC 3.2.1.1), no gene assigned.
- H2O + Salicin-6P => D-glucose-6-phosphate + Saligenin in the cytosol. Salicin 6-phosphate glucohydrolase (EC 3.2.1.86), no gene assigned.
- H2O + 1,4-beta-D-Xylan <=> Xylose in the cytosol. xylan 1,4-beta-xylosidase (EC 3.2.1.37), no gene assigned.
- ATP + CoA + Fatty acid (Iso-C16:1) => PPi + AMP + Iso-C16:1 CoA in the cytosol. fatty-acid--CoA ligase (Iso-C16:1) (EC 6.2.1.3), no gene assigned.
- ATP + CoA + Fatty acid (Anteiso-C17:1) => PPi + AMP + Anteiso-C17:1 CoA in the cytosol. fatty-acid--CoA ligase (anteiso-C17:1) (EC 6.2.1.3), no gene assigned.
- ATP + CoA + Fatty acid (Iso-C17:1) => PPi + AMP + Iso-C17:1 CoA in the cytosol. fatty-acid--CoA ligase (Iso-C17:1) (EC 6.2.1.3), no gene assigned.
- H2O + CMP + H+ => NH3 + UMP in the cytosol. dCMP deaminase (CMP) (EC 3.5.4.12), no gene assigned.
- NAD + GTP => NADP + GDP in the cytosol. NAD kinase (GTP) (EC 2.7.1.23), no gene assigned.
- NAD + dGTP => NADP + dGDP in the cytosol. NAD kinase (dGTP) (EC 2.7.1.23), no gene assigned.
- NAD + TTP => NADP + dTDP in the cytosol. NAD kinase (dTTP) (EC 2.7.1.23), no gene assigned.
- H2O + ATP + Cbl <=> Phosphate + PPi + Calomide in the cytosol. cob(I)alamin adenosyltransferase (EC 2.5.1.17), no gene assigned.
- H2O + Phosphatidylglycerophosphate => Phosphate + H+ + Phospatidylglycerol (Ecoli) in the cytosol. Phosphatidylglycerol phosphate phosphatase (Ecoli) (EC 3.1.3.27), no gene assigned.
- 45 CDPglycerol + N-Acetyl-beta-D-mannosaminyl-1,4-N-acetyl-D- glucosaminyldiphosphoundecaprenol => 45 CMP + Prenol-45n teichoic acid in the cytosol. CDP-glycerol:poly(glycerophosphate) glycerophosphotransferase (EC 2.7.8.12), no gene assigned.
- ATP + 1,2-Diisoheptadecanoyl-sn-glycerol => ADP + 1,2-diisoheptadecanoyl-sn-glycerol 3-phosphate in the cytosol. isoheptadecanoyl-Diacylglycerol kinase (EC 2.7.1.107), no gene assigned.
- ATP + 1,2-Dianteisoheptadecanoyl-sn-glycerol => ADP + 1,2-dianteisoheptadecanoyl-sn-glycerol 3-phosphate in the cytosol. anteisoheptadecanoyl-Diacylglycerol kinase (EC 2.7.1.107), no gene assigned.
- ATP + 1,2-Diisotetradecanoyl-sn-glycerol => ADP + 1,2-diisotetradecanoyl-sn-glycerol 3-phosphate in the cytosol. isotetradecanoyl-Diacylglycerol kinase (EC 2.7.1.107), no gene assigned.
- ATP + 1,2-Diisopentadecanoyl-sn-glycerol => ADP + 1,2-diisopentadecanoyl-sn-glycerol 3-phosphate in the cytosol. isopentadecanoyl-Diacylglycerol kinase (EC 2.7.1.107), no gene assigned.
- ATP + 1,2-Dianteisopentadecanoyl-sn-glycerol => ADP + 1,2-dianteisopentadecanoyl-sn-glycerol 3-phosphate in the cytosol. anteisopentadecanoyl-Diacylglycerol kinase (EC 2.7.1.107), no gene assigned.
- ATP + 1,2-Diisohexadecanoyl-sn-glycerol => ADP + 1,2-diisohexadecanoyl-sn-glycerol 3-phosphate in the cytosol. isohexadecanoyl-Diacylglycerol kinase (EC 2.7.1.107), no gene assigned.
- 24 CDPglycerol + Diglucosyl-1,2 dipalmitoylglycerol => 24 CMP + Palmitoyllipoteichoic acid (n=24), linked, unsubstituted in the cytosol. palmitoyl-lipoteichoic acid synthesis (n=24), linked, unsubstituted (EC 2.7.8.12), no gene assigned.
- 24 CDPglycerol + Diglucosyl-1,2 dimyristoylglycerol => 24 CMP + Myristoyllipoteichoic acid (n=24), linked, unsubstituted in the cytosol. myristoyl-lipoteichoic acid synthesis (n=24), linked, unsubstituted (EC 2.7.8.12), no gene assigned.
- 24 CDPglycerol + Diglucosyl-1,2 distearoylglycerol => 24 CMP + Stearoyllipoteichoic acid (n=24), linked, unsubstituted in the cytosol. stearoyl-lipoteichoic acid synthesis (n=24), linked, unsubstituted (EC 2.7.8.12), no gene assigned.
- 24 CDPglycerol + Diglucosyl-1,2 diisoheptadecanoylglycerol => 24 CMP + Isoheptadecanoyllipoteichoic acid (n=24), linked, unsubstituted in the cytosol. isoheptadecanoyl-lipoteichoic acid synthesis (n=24), linked, unsubstituted (EC 2.7.8.12), no gene assigned.
- 24 CDPglycerol + Diglucosyl-1,2 dianteisoheptadecanoylglycerol => 24 CMP + Anteisoheptadecanoyllipoteichoic acid (n=24), linked, unsubstituted in the cytosol. anteisoheptadecanoyl-lipoteichoic acid synthesis (n=24), linked, unsubstituted (EC 2.7.8.12), no gene assigned.
- 24 CDPglycerol + Diglucosyl-1,2 diisotetradecanoylglycerol => 24 CMP + Isotetradecanoyllipoteichoic acid (n=24), linked, unsubstituted in the cytosol. isotetradecanoyl-lipoteichoic acid synthesis (n=24), linked, unsubstituted (EC 2.7.8.12), no gene assigned.
- 24 CDPglycerol + Diglucosyl-1,2 diisopentadecanoylglycerol => 24 CMP + Isopentadecanoyllipoteichoic acid (n=24), linked, unsubstituted in the cytosol. isopentadecanoyl-lipoteichoic acid synthesis (n=24), linked, unsubstituted (EC 2.7.8.12), no gene assigned.
- 24 CDPglycerol + Diglucosyl-1,2 dianteisopentadecanoylglycerol => 24 CMP + Anteisopentadecanoyllipoteichoic acid (n=24), linked, unsubstituted in the cytosol. anteisopentadecanoyl-lipoteichoic acid synthesis (n=24), linked, unsubstituted (EC 2.7.8.12), no gene assigned.
- 24 CDPglycerol + Diglucosyl-1,2 diisohexadecanoylglycerol => 24 CMP + Isohexadecanoyllipoteichoic acid (n=24), linked, unsubstituted in the cytosol. isohexadecanoyl-lipoteichoic acid synthesis (n=24), linked, unsubstituted (EC 2.7.8.12), no gene assigned.
- ATP + CoA + H+ + fa1 => PPi + AMP + Iso-C14:0 CoA in the cytosol. fatty-acid--CoA ligase (Iso-C14:0) (EC 6.2.1.3), no gene assigned.
- ATP + CoA + H+ + fa4 => PPi + AMP + Anteiso-C15:0 CoA in the cytosol. fatty-acid--CoA ligase (anteiso-C15:0) (EC 6.2.1.3), no gene assigned.
- ATP + CoA + H+ + fa3 => PPi + AMP + Iso-C15:0 CoA in the cytosol. fatty-acid--CoA ligase (Iso-C15:0) (EC 6.2.1.3), no gene assigned.
- ATP + CoA + H+ + fa6 => PPi + AMP + Iso-C16:0 CoA in the cytosol. fatty-acid--CoA ligase (Iso-C16:0) (EC 6.2.1.3), no gene assigned.
- ATP + CoA + H+ + fa12 => PPi + AMP + Anteiso-C17:0 CoA in the cytosol. fatty-acid--CoA ligase (anteiso-C17:0) (EC 6.2.1.3), no gene assigned.
- ATP + CoA + H+ + fa11 => PPi + AMP + Iso-C17:0 CoA in the cytosol. fatty-acid--CoA ligase (Iso-C17:0) (EC 6.2.1.3), no gene assigned.
- Protoporphyrin + Iron(II) mycobactin T <=> Heme + 2 H+ + mycobactin T in the cytosol. Ferrochelatase, no gene assigned.
- Fe2+ + Protoporphyrin <=> Heme + 2 H+ in the cytosol. ferrochelatase, no gene assigned.
- Iron(II) mycobactin T <=> Fe2+ + mycobactin T in the cytosol. Mycobactin Fe transfer, no gene assigned.
- S-Adenosyl-L-methionine + tRNA guanine => S-Adenosyl-homocysteine + H+ + tRNA containing N1-methylguanine in the cytosol. S-Adenosyl-L-methionine:tRNA (guanine-N1-)-methyltransferase (EC 2.1.1.31), no gene assigned.
- S-Adenosyl-L-methionine + tRNA guanine => S-Adenosyl-homocysteine + tRNA containing N7-methylguanine in the cytosol. S-Adenosyl-L-methionine:tRNA (guanine-N7-)-methyltransferase (EC 2.1.1.33), no gene assigned.
- H2O + Penicillin G => H+ + Benzylpenicilloic acid in the cytosol. rxn11599 (EC 3.5.2.6), no gene assigned.
- NAD + 4-(Phosphonooxy)-threonine <=> NADH + CO2 + 3-Amino-2-oxopropyl phosphate in the cytosol. 4-(phosphonooxy)threonine:NAD oxidoreductase (EC 1.1.1.262), no gene assigned.
- PPi + AICAR <=> PRPP + C04051 in the cytosol. adenine phosphoribosyltransferase (EC 2.4.2.7), no gene assigned.
- H2O + Crotonyl-CoA <=> 3-Hydroxybutyryl-CoA in the cytosol. 3-Hydroxybutyryl-CoA-hydratase, no gene assigned.
- NAD + 3-Hydroxybutyryl-CoA <=> NADH + H+ + Acetoacetyl-CoA in the cytosol. 3-Hydroxybutyryl-CoA-reductase, no gene assigned.
- NADP + H+ + ferrodoxin (reduced form 4:2) <=> NADPH + ferrodoxin (oxidized form 4:2) in the cytosol. ferredoxin-NADP reductase (EC 1.18.1.2), no gene assigned.
- L-Lactate + Menaquinone 7 => Pyruvate + mql7 in the cytosol. L-Lactate dehydrogenase (menaquinone-7) (EC 1.1.2.3), no gene assigned.
- L-Lactate + methylmenaquinone 7 => Pyruvate + methymenaquinol 7 in the cytosol. L-Lactate dehydrogenase (methylmenaquinone-7) (EC 1.1.2.3), no gene assigned.
- L-Proline + Ubiquinone-8 => H+ + 1-Pyrroline-5-carboxylate + Ubiquinol-8 in the cytosol. proline oxidase (EC 1.5.1.2), no gene assigned.
- 4-Aminobutanal + 1,3-Propanediamine + FADH2 => H2O + FAD + Spermidine in the cytosol. Spermidine dehydrogenase, no gene assigned.
- 2 Undecaprenyl-diphospho-N-acetylmuramoyl--N-acetylglucosamine-L-ala-D-glu-meso-2-6-diaminopimeloyl-D-ala-D-ala => 2 H+ + 2 Bactoprenyl diphosphate + two linked disacharide pentapeptide murein units (uncrosslinked, middle of chain) in the cytosol. Peptidoglycan subunit synthesis, no gene assigned.
- ATP + tRNA uridine + C15812 <=> PPi + AMP + C15811 + tRNA containing s2U in the cytosol. [enzyme]-S-sulfanylcysteine:tRNA-uridine sulfurtransferase(ATP-hydrolysing) (EC 2.8.1.4), no gene assigned.
- NADPH + H+ + 2-Keto-D-gluconic acid => NADP + GLCN in the cytosol. D-gluconate:NADP+ 2-oxidoreductase (EC 1.1.1.215), no gene assigned.
- NADH + H+ + Aldose => NAD + Alditol in the cytosol. Alditol:NAD+ 1-oxidoreductase (EC 1.1.1.21), no gene assigned.
- NADP + Alditol <=> NADPH + H+ + Aldose in the cytosol. Alditol:NADP+ 1-oxidoreductase (EC 1.1.1.21), no gene assigned.